A KEGG organism pathway
Organism: Allostella vacuolata (Prokaryotes > Bacteria > Alphaproteobacteria > Allostella)
Projected from a reference pathway through KEGG orthologs, so not all of it need apply to this organism.

Reactions:
- L-Tyrosine <=> 3-(4-Hydroxyphenyl)pyruvate. L-Tyrosine + 2-Oxoglutarate <=> 3-(4-Hydroxyphenyl)pyruvate + L-Glutamate (R00734, EC 2.6.1.1, 2.6.1.9). Catalysed by aspartate aminotransferase: aatA (STVA_45820), STVA_30000, STVA_03610; histidinol-phosphate aminotransferase: hisC (STVA_01980).
- Tyramine => 4-Hydroxyphenylacetaldehyde. Tyramine + H2O + Oxygen <=> 4-Hydroxyphenylacetaldehyde + Ammonia + Hydrogen peroxide (R02382, EC 1.4.3.21, 1.4.3.4). Catalysed by monoamine oxidase: STVA_10270; primary-amine oxidase: STVA_26970.
- 3-Fumarylpyruvate => Pyruvate + Fumarate. 3-Fumarylpyruvate + H2O <=> Fumarate + Pyruvate (R01085, EC 3.7.1.20). Catalysed by fumarylpyruvate hydrolase: STVA_53450.
- 2,4-Dihydroxyhept-2-enedioate => Succinate semialdehyde. Succinate semialdehyde + Pyruvate <=> 2,4-Dihydroxyhept-2-enedioate (R01647, EC 4.1.2.52). Catalysed by 4-hydroxy-2-oxoheptanedioate aldolase: hpcH (STVA_24840).
- Succinate semialdehyde => Succinate. Succinate semialdehyde + NAD+ + H2O <=> Succinate + NADH + H+ (R00713, EC 1.2.1.16). Catalysed by succinate-semialdehyde dehydrogenase / glutarate-semialdehyde dehydrogenase: STVA_36320, davD (STVA_12850).
- Succinate semialdehyde => Succinate. Succinate semialdehyde + NADP+ + H2O <=> Succinate + NADPH + H+ (R00714, EC 1.2.1.16, 1.2.1.79). Catalysed by succinate-semialdehyde dehydrogenase / glutarate-semialdehyde dehydrogenase: STVA_36320, davD.
- Dopamine => 3,4-Dihydroxyphenylacetaldehyde. Dopamine + H2O + Oxygen <=> 3,4-Dihydroxyphenylacetaldehyde + Ammonia + Hydrogen peroxide (R04300, EC 1.4.3.21, 1.4.3.4). Catalysed by monoamine oxidase: STVA_10270; primary-amine oxidase: STVA_26970.
- 3-Methoxytyramine => 3-Methoxy-4-hydroxyphenylacetaldehyde. 3-Methoxytyramine + H2O + Oxygen <=> 3-Methoxy-4-hydroxyphenylacetaldehyde + Hydrogen peroxide + Ammonia (R04890, EC 1.4.3.4). Catalysed by monoamine oxidase: STVA_10270.
- L-Noradrenaline => 3,4-Dihydroxymandelaldehyde. L-Noradrenaline + H2O + Oxygen <=> 3,4-Dihydroxymandelaldehyde + Ammonia + Hydrogen peroxide (R02532, EC 1.4.3.4). Catalysed by monoamine oxidase: STVA_10270.
- L-Normetanephrine => 3-Methoxy-4-hydroxyphenylglycolaldehyde. L-Normetanephrine + H2O + Oxygen <=> 3-Methoxy-4-hydroxyphenylglycolaldehyde + Ammonia + Hydrogen peroxide (R04893, EC 1.4.3.4). Catalysed by monoamine oxidase: STVA_10270.
- L-Adrenaline => 3,4-Dihydroxymandelaldehyde. L-Adrenaline + H2O + Oxygen <=> 3,4-Dihydroxymandelaldehyde + Methylamine + Hydrogen peroxide (R02919, EC 1.4.3.4). Catalysed by monoamine oxidase: STVA_10270.
- L-Metanephrine => 3-Methoxy-4-hydroxyphenylglycolaldehyde. L-Metanephrine + H2O + Oxygen <=> 3-Methoxy-4-hydroxyphenylglycolaldehyde + Hydrogen peroxide + Methylamine (R04894, EC 1.4.3.4). Catalysed by monoamine oxidase: STVA_10270.
- (R)-3-(4-Hydroxyphenyl)lactate <=> 3-(4-Hydroxyphenyl)pyruvate. (R)-3-(4-Hydroxyphenyl)lactate + NAD+ <=> 3-(4-Hydroxyphenyl)pyruvate + NADH + H+ (R03337, EC 1.1.1.237). Catalysed by hydroxycarboxylate dehydrogenase B: STVA_34900, STVA_51100.
- (R)-3-(4-Hydroxyphenyl)lactate <=> 3-(4-Hydroxyphenyl)pyruvate. (R)-3-(4-Hydroxyphenyl)lactate + NADP+ <=> 3-(4-Hydroxyphenyl)pyruvate + NADPH + H+ (R03339, EC 1.1.1.237). Catalysed by hydroxycarboxylate dehydrogenase B: STVA_34900, STVA_51100.
- 3,4-Dihydroxyphenylethyleneglycol <=> 3,4-Dihydroxymandelaldehyde. 3,4-Dihydroxyphenylethyleneglycol + NAD+ <=> 3,4-Dihydroxymandelaldehyde + NADH + H+ (R04880, EC 1.1.1.1). Catalysed by S-(hydroxymethyl)glutathione dehydrogenase / alcohol dehydrogenase: STVA_20900, STVA_26020; alcohol dehydrogenase, propanol-preferring: STVA_19270.

Compounds on the reference map, across all species:
Pyruvate; Succinate; L-Tyrosine; Fumarate; Phenol; Acetoacetate; Succinate semialdehyde; 3,4-Dihydroxy-L-phenylalanine; Tyramine; Hydroquinone; Homogentisate; L-Noradrenaline; 2,5-Dihydroxybenzoate; 4-Hydroxyphenylacetate; L-Adrenaline; 4-Coumarate; Dopaquinone; 4-Maleylacetoacetate; 3,5-Diiodo-L-tyrosine; 4-Fumarylacetoacetate; 3,4-Dihydroxyphenylacetate; 3-(4-Hydroxyphenyl)pyruvate; Maleic acid; L-Dopachrome; Thyroxine; Rosmarinate; Maleylpyruvate; N-Methyltyramine; Triiodothyronine; 3-Fumarylpyruvate; 3-Iodo-L-tyrosine; 2-Oxohept-3-enedioate; 4-Chlorophenylacetate; Dopamine; 4-Hydroxyphenylacetaldehyde; (R)-3-(4-Hydroxyphenyl)lactate; 3,4-Dihydroxyphenylacetaldehyde; 3-(3,4-Dihydroxyphenyl)pyruvate; 5-Carboxy-2-oxohept-3-enedioate; 5,6-Dihydroxyindole-2-carboxylate; 5-Carboxymethyl-2-hydroxymuconate; 3-Amino-3-(4-hydroxyphenyl)propanoate; 2-Hydroxy-5-carboxymethylmuconate semialdehyde; 4-(L-Alanin-3-yl)-2-hydroxy-cis,cis-muconate 6-semialdehyde; 5-(L-Alanin-3-yl)-2-hydroxy-cis,cis-muconate 6-semialdehyde; 4-Hydroxyphenylacetyl-CoA; 2-Hydroxy-3-(4-hydroxyphenyl)propenoate; 3,4-Dihydroxyphenylethyleneglycol; 3,4-Dihydroxymandelaldehyde; 5,6-Dihydroxyindole; Indole-5,6-quinone; 3,4-Dihydroxymandelate; 3-Methoxy-4-hydroxyphenylacetaldehyde; Homovanillate; 3-Methoxy-4-hydroxyphenylglycolaldehyde; 3-Methoxy-4-hydroxymandelate; Gentisate aldehyde; 3-Methoxytyramine; L-Metanephrine; L-Normetanephrine; 3-Hydroxyphenylacetate; 3-Methoxy-4-hydroxyphenylethyleneglycol; 4-Hydroxyphenylacetylglutamic acid; p-Hydroxyphenylacetylglycine; 2-Hydroxyhepta-2,4-dienedioate; 2-Carboxy-2,3-dihydro-5,6-dihydroxyindole; 4-Hydroxyphenylethanol; Salidroside; Stizolobate; Stizolobinate; Hordenine; 2,4-Dihydroxyhept-2-enedioate; 3,4-Dihydroxyphenylpropanoate; Cysteinyldopa; Phaeomelanin; Eumelanin; 5,6-Indolequinone-2-carboxylic acid; (R)-3-(3,4-Dihydroxyphenyl)lactate

Name of this pathway: Tyrosine metabolism - Allostella vacuolata
KEGG pathway svc00350
Class: Metabolism > Amino acid metabolism

Related pathways:
- Citrate cycle (TCA cycle); Phenylalanine metabolism; Phenylalanine, tyrosine and tryptophan biosynthesis; Pyruvate metabolism; Dioxin degradation; Butanoate metabolism
